One subsystem of Gut microbiome atlas model msp_1016, a genome-scale metabolic model of unclassified Oscillospiraceae (metagenomic species pangenome msp_1016): 13 reactions.
The model file names no subsystems; reactions are grouped by the subsystem or pathway that their identifiers have in BiGG, VMH, KEGG or MetaCyc, so a group may be only a fragment of its pathway.

1. ATP:oxaloacetate carboxy-lyase (transphosphorylating), EC 4.1.1.49
   ATP + Oxaloacetate + H+ => ADP + CO2 + Phosphoenolpyruvate  (cytosol)

2. 2-Phospho-D-glycerate hydro-lyase, EC 4.2.1.11
   2-Phospho-D-glycerate <=> H2O + Phosphoenolpyruvate  (cytosol)

3. alpha-D-Glucose 1-phosphate 1,6-phosphomutase, EC 5.4.2.2, 5.4.2.5
   Glucose-1-phosphate <=> D-glucose-6-phosphate  (cytosol)

4. alpha-D-Glucose 6-phosphate ketol-isomerase, EC 5.1.3.15, 5.3.1.9
   D-glucose-6-phosphate <=> beta-D-Glucose 6-phosphate  (cytosol)

5. beta-D-Glucose 6-phosphate ketol-isomerase, EC 5.3.1.9
   beta-D-Glucose 6-phosphate <=> D-fructose-6-phosphate  (cytosol)

6. D-Glyceraldehyde-3-phosphate ketol-isomerase, EC 5.3.1.1
   Glyceraldehyde3-phosphate <=> Glycerone-phosphate  (cytosol)

7. D-Glyceraldehyde-3-phosphate:NAD+ oxidoreductase(phosphorylating), EC 1.2.1.12, 1.2.1.13, 1.2.1.59
   NAD + Phosphate + Glyceraldehyde3-phosphate <=> NADH + 1,3-Bisphospho-D-glycerate  (cytosol)

8. ATP:3-phospho-D-glycerate 1-phosphotransferase, EC 2.7.2.3
   ADP + 1,3-Bisphospho-D-glycerate => ATP + H+ + 3-Phosphoglycerate  (cytosol)

9. 2-Phospho-D-glycerate 2,3-phosphomutase, EC 5.4.2.1, 5.4.2.4
   2-Phospho-D-glycerate <=> 3-Phosphoglycerate  (cytosol)

10. alpha-D-Glucose 1-epimerase, EC 5.1.3.3
   D-Glucose <=> beta-D-Glucose  (cytosol)

11. ATP:D-glucose 6-phosphotransferase, EC 2.7.1.1, 2.7.1.2
   ATP + beta-D-Glucose => ADP + beta-D-Glucose 6-phosphate  (cytosol)

12. pyruvate:ferredoxin 2-oxidoreductase (CoA-acetylating), EC 1.2.7.1
   CoA + Pyruvate + 2 Oxidizedferredoxin => CO2 + Acetyl-CoA + 2 H+ + 2 Reducedferredoxin  (cytosol)

13. acetyl-CoA:enzyme N6-(dihydrolipoyl)lysine S-acetyltransferase, EC 2.3.1.12
   Acetyl-CoA + Dihydrolipoamide <=> CoA + S-Acetyldihydrolipoamide  (cytosol)

Subsystem: Glycolysis / Gluconeogenesis